L-lysine degradation via saccharopine pathway in Chryseobacterium geocarposphaerae

Class: Amino-acid degradation. Proteins placed by automatic annotation (unreviewed entries).

Sub-pathway: glutaryl-CoA from L-lysine
Step 6 of 6: dihydrolipoyllysine-residue succinyltransferase (EC 2.3.1.61). Genes: CLV73_0685 (A0A2M9C792)
  N(6)-[(R)-dihydrolipoyl]-L-lysyl-[protein] + succinyl-CoA = N(6)-[(R)-S(8)-succinyldihydrolipoyl]-L-lysyl-[protein] + CoA [RHEA:15213]
